Pyridoxal phosphate biosynthesis in Natronosporangium hydrolyticum DSM 106523

Genome GCF_016925615.1 (Actinomycetota); 5 of 8 orthologous groups present.

- PdxB, 4-phosphoerythronate dehydrogenase (COG1052; EC 1.1.1.290): JQS43_RS15745 (WP_239675149.1, 334 aa)
  4-phospho-D-erythronate + NAD(+) = (R)-3-hydroxy-2-oxo-4-phosphooxybutanoate + NADH + H(+)
- dxs, Deoxyxylulose-5-phosphate synthase (COG1154; EC 2.2.1.7): JQS43_RS17295 (WP_239675436.1, 634 aa)
  D-glyceraldehyde 3-phosphate + pyruvate + H(+) = 1-deoxy-D-xylulose 5-phosphate + CO2
- pdxH, Pyridoxine/pyridoxamine 5'-phosphate oxidase (COG0259; EC 1.4.3.5): JQS43_RS23735 (WP_239676578.1, 234 aa)
  (1) pyridoxamine 5'-phosphate + O2 + H2O = pyridoxal 5'-phosphate + H2O2 + NH4(+). (2) pyridoxine 5'-phosphate + O2 = pyridoxal 5'-phosphate + H2O2
- SNZ1, Pyridoxal 5'-phosphate synthase subunit PdxS (COG0214; EC 4.3.3.6): JQS43_RS12035 (WP_275581068.1, 310 aa)
  aldehydo-D-ribose 5-phosphate + D-glyceraldehyde 3-phosphate + L-glutamine = pyridoxal 5'-phosphate + L-glutamate + phosphate + 3 H2O + H(+)
- SNZ2, Pyridoxal 5'-phosphate synthase subunit PdxT (glutamine amidotransferase) (COG0311; EC 4.3.3.6): JQS43_RS12040 (WP_239679170.1, 199 aa)
  aldehydo-D-ribose 5-phosphate + D-glyceraldehyde 3-phosphate + L-glutamine = pyridoxal 5'-phosphate + L-glutamate + phosphate + 3 H2O + H(+)
Not found in this genome: pdxA (COG1995), pdxJ (COG0854), pdxK (COG2240)
